7-cyano-7-deazaguanine biosynthesis in Bacillus safensis

Class: Purine metabolism. Proteins placed by automatic annotation (unreviewed entries).

Member: 6-carboxytetrahydropterin synthase (EC 4.1.2.50). Genes: queD (FX981_00211, A0A5C0WE51)
  7,8-dihydroneopterin 3'-triphosphate + H2O = 6-carboxy-5,6,7,8-tetrahydropterin + triphosphate + acetaldehyde + 2 H(+) [RHEA:27966]
Member: 7-carboxy-7-deazaguanine synthase (EC 4.3.99.3). Genes: queE_1 (FX981_00210, A0A5C0WCY3)
  6-carboxy-5,6,7,8-tetrahydropterin + H(+) = 7-carboxy-7-carbaguanine + NH4(+) [RHEA:27974]
Member: 7-cyano-7-deazaguanine synthase (EC 6.3.4.20). Genes: queC (FX981_00212, A0A498TZ29)
  7-carboxy-7-carbaguanine + NH4(+) + 2 ATP = 7-cyano-7-carbaguanine + 2 AMP + 2 diphosphate + 2 H(+) [RHEA:27982]
